A KEGG organism pathway
Organism: Candidatus Bandiella numerosa (Prokaryotes > Bacteria > Alphaproteobacteria > Bandiella)
Projected from a reference pathway through KEGG orthologs, so not all of it need apply to this organism.

Reaction sequence 1
1) Pantothenate => D-4'-Phosphopantothenate. ATP + Pantothenate <=> ADP + D-4'-Phosphopantothenate (R03018, EC 2.7.1.33). Catalysed by type III pantothenate kinase: N3Z17_05615.
2) D-4'-Phosphopantothenate => (R)-4'-Phosphopantothenoyl-L-cysteine. CTP + D-4'-Phosphopantothenate + L-Cysteine <=> CMP + Diphosphate + (R)-4'-Phosphopantothenoyl-L-cysteine (R04231, EC 6.3.2.5). Catalysed by phosphopantothenoylcysteine decarboxylase / phosphopantothenate---cysteine ligase: coaBC (N3Z17_00245).
3) (R)-4'-Phosphopantothenoyl-L-cysteine => Pantetheine 4'-phosphate. (R)-4'-Phosphopantothenoyl-L-cysteine <=> Pantetheine 4'-phosphate + CO2 (R03269, EC 4.1.1.36). Catalysed by phosphopantothenoylcysteine decarboxylase / phosphopantothenate---cysteine ligase: coaBC.
4) Pantetheine 4'-phosphate <=> Dephospho-CoA. ATP + Pantetheine 4'-phosphate <=> Diphosphate + Dephospho-CoA (R03035, EC 2.7.7.3). Catalysed by pantetheine-phosphate adenylyltransferase: coaD (N3Z17_05375).
5) Dephospho-CoA => CoA. ATP + Dephospho-CoA <=> ADP + CoA (R00130, EC 2.7.1.24). Catalysed by dephospho-CoA kinase: coaE (N3Z17_06825).

Further reactions
  L-Aspartate => beta-Alanine. L-Aspartate <=> beta-Alanine + CO2 (R00489, EC 4.1.1.11). Catalysed by aspartate 1-decarboxylase: N3Z17_04290.
  CoA + Apo-[acyl-carrier protein] => Acyl-carrier protein + Adenosine 3',5'-bisphosphate. CoA + Apo-[acyl-carrier protein] <=> Adenosine 3',5'-bisphosphate + Acyl-carrier protein (R01625, EC 2.7.8.7, 2.7.8.-). Catalysed by holo-[acyl-carrier protein] synthase: acpS (N3Z17_03575); 4'-phosphopantetheinyl transferase: N3Z17_04350, N3Z17_07150.
  Pantetheine => Pantetheine 4'-phosphate. ATP + Pantetheine <=> ADP + Pantetheine 4'-phosphate (R02971, EC 2.7.1.33). Catalysed by type III pantothenate kinase: N3Z17_05615.
  N-((R)-Pantothenoyl)-L-cysteine => (R)-4'-Phosphopantothenoyl-L-cysteine. ATP + N-((R)-Pantothenoyl)-L-cysteine <=> ADP + (R)-4'-Phosphopantothenoyl-L-cysteine (R04391, EC 2.7.1.33). Catalysed by type III pantothenate kinase: N3Z17_05615.

Name of this pathway: Pantothenate and CoA biosynthesis - Candidatus Bandiella numerosa
KEGG pathway bnu00770
Class: Metabolism > Metabolism of cofactors and vitamins
